7,8-dihydroneopterin triphosphate biosynthesis in Clostridium homopropionicum DSM 5847

Class: Cofactor biosynthesis. Proteins placed by automatic annotation (unreviewed entries).

Sub-pathway: 7,8-dihydroneopterin triphosphate from GTP
Step 1 of 1: GTP cyclohydrolase I (EC 3.5.4.16). Genes: folE_2 (CLHOM_29540, A0A0L6Z6T8), folE_1 (CLHOM_08240, A0A0L6ZCL6)
  GTP + H2O = 7,8-dihydroneopterin 3'-triphosphate + formate + H(+) [RHEA:17473]
